# Amino acid metabolism > biosynthesis > glutamate family > glutamate-derived amino acids > arginine > ornithine carbamoyltransferase

Organism: Populus trichocarpa
Source: MapMan bin assignment (PLAZA 5.0)

Genes assigned to this bin (1):
- LOC7477624 (ornithine transcarbamylase, chloroplastic)

Identifier: 4.1.1.1.2.2
Parent bin: Amino acid metabolism > biosynthesis > glutamate family > glutamate-derived amino acids > arginine
